Organism: Paraplanobispora takensis. Proteins placed by automatic annotation (unreviewed entries).

Sub-pathway: D-ribose 5-phosphate from beta-D-ribopyranose
Step 2 of 2: ribokinase (EC 2.7.1.15). Genes: rbsK_2 (Pta02_64210, A0A8J3T569)
  D-ribose + ATP = D-ribose 5-phosphate + ADP + H(+) [RHEA:13697]

Pathway: D-ribose degradation (carbohydrate metabolism) in Paraplanobispora takensis.
